Sme2.5_00622.1_g00022.1 targets
Solanum melongena, PlantRegMap

Method: promoter scan with the factor's binding motif, no further support

Genes with the motif in their promoter (334):
Sme2.5_07995.1_g00001.1, Sme2.5_14674.1_g00001.1, Sme2.5_07605.1_g00001.1, Sme2.5_06095.1_g00002.1, Sme2.5_16708.1_g00001.1, Sme2.5_00576.1_g00010.1, Sme2.5_00074.1_g00008.1, Sme2.5_02105.1_g00003.1, Sme2.5_00299.1_g00015.1, Sme2.5_03085.1_g00003.1, Sme2.5_07163.1_g00001.1, Sme2.5_03255.1_g00006.1, Sme2.5_02249.1_g00002.1, Sme2.5_05355.1_g00001.1, Sme2.5_02565.1_g00004.1, Sme2.5_21684.1_g00001.1, Sme2.5_02822.1_g00003.1, Sme2.5_07771.1_g00003.1, Sme2.5_00054.1_g00013.1, Sme2.5_00653.1_g00005.1, Sme2.5_01878.1_g00012.1, Sme2.5_00201.1_g00008.1, Sme2.5_04188.1_g00004.1, Sme2.5_10086.1_g00001.1, Sme2.5_15739.1_g00001.1,
Sme2.5_03200.1_g00004.1, Sme2.5_11936.1_g00001.1, Sme2.5_32406.1_g00001.1, Sme2.5_00708.1_g00004.1, Sme2.5_00571.1_g00001.1, Sme2.5_02902.1_g00001.1, Sme2.5_00268.1_g00003.1, Sme2.5_06289.1_g00002.1, Sme2.5_00199.1_g00002.1, Sme2.5_08413.1_g00006.1, Sme2.5_02333.1_g00002.1, Sme2.5_08982.1_g00003.1, Sme2.5_04345.1_g00005.1, Sme2.5_03389.1_g00002.1, Sme2.5_10144.1_g00001.1, Sme2.5_02424.1_g00004.1, Sme2.5_06876.1_g00001.1, Sme2.5_07038.1_g00002.1, Sme2.5_19006.1_g00002.1, Sme2.5_00366.1_g00001.1, Sme2.5_23092.1_g00001.1, Sme2.5_08794.1_g00003.1, Sme2.5_29879.1_g00001.1, Sme2.5_01673.1_g00003.1, Sme2.5_05477.1_g00003.1,
Sme2.5_06154.1_g00004.1, Sme2.5_08448.1_g00001.1, Sme2.5_02978.1_g00001.1, Sme2.5_04237.1_g00001.1, Sme2.5_03361.1_g00004.1, Sme2.5_11007.1_g00001.1, Sme2.5_02520.1_g00001.1, Sme2.5_17537.1_g00001.1, Sme2.5_02671.1_g00004.1, Sme2.5_03053.1_g00001.1, Sme2.5_00345.1_g00020.1, Sme2.5_11954.1_g00002.1, Sme2.5_05873.1_g00002.1, Sme2.5_00386.1_g00012.1, Sme2.5_01152.1_g00001.1, Sme2.5_05231.1_g00002.1, Sme2.5_00321.1_g00014.1, Sme2.5_00682.1_g00007.1, Sme2.5_04265.1_g00005.1, Sme2.5_03775.1_g00003.1, Sme2.5_08969.1_g00003.1, Sme2.5_03521.1_g00002.1, Sme2.5_31464.1_g00001.1, Sme2.5_17435.1_g00001.1, Sme2.5_05856.1_g00002.1,
Sme2.5_12116.1_g00001.1, Sme2.5_04668.1_g00001.1, Sme2.5_00448.1_g00005.1, Sme2.5_05116.1_g00004.1, Sme2.5_11391.1_g00002.1, Sme2.5_11177.1_g00001.1, Sme2.5_00017.1_g00023.1, Sme2.5_03042.1_g00003.1, Sme2.5_05432.1_g00005.1, Sme2.5_15997.1_g00002.1, Sme2.5_19121.1_g00001.1, Sme2.5_01264.1_g00009.1, Sme2.5_01345.1_g00006.1, Sme2.5_04819.1_g00001.1, Sme2.5_13805.1_g00001.1, Sme2.5_22045.1_g00001.1, Sme2.5_17565.1_g00004.1, Sme2.5_00090.1_g00005.1, Sme2.5_09785.1_g00002.1, Sme2.5_00944.1_g00015.1, Sme2.5_02794.1_g00005.1, Sme2.5_04265.1_g00006.1, Sme2.5_02733.1_g00006.1, Sme2.5_00026.1_g00004.1, Sme2.5_02041.1_g00008.1,
Sme2.5_02080.1_g00004.1, Sme2.5_10393.1_g00004.1, Sme2.5_05042.1_g00005.1, Sme2.5_09409.1_g00001.1, Sme2.5_02951.1_g00008.1, Sme2.5_01208.1_g00007.1, Sme2.5_11204.1_g00002.1, Sme2.5_01225.1_g00007.1, Sme2.5_00805.1_g00010.1, Sme2.5_09662.1_g00002.1, Sme2.5_01754.1_g00007.1, Sme2.5_02153.1_g00011.1, Sme2.5_06686.1_g00002.1, Sme2.5_00617.1_g00014.1, Sme2.5_00825.1_g00004.1, Sme2.5_02117.1_g00001.1, Sme2.5_04576.1_g00001.1, Sme2.5_05257.1_g00004.1, Sme2.5_07464.1_g00004.1, Sme2.5_04511.1_g00003.1, Sme2.5_10546.1_g00001.1, Sme2.5_00821.1_g00012.1, Sme2.5_09118.1_g00004.1, Sme2.5_01743.1_g00004.1, Sme2.5_00321.1_g00015.1,
Sme2.5_09035.1_g00003.1, Sme2.5_00128.1_g00011.1, Sme2.5_00012.1_g00026.1, Sme2.5_04581.1_g00013.1, Sme2.5_01583.1_g00004.1, Sme2.5_23252.1_g00001.1, Sme2.5_03131.1_g00005.1, Sme2.5_14253.1_g00001.1, Sme2.5_19588.1_g00001.1, Sme2.5_01074.1_g00009.1, Sme2.5_00812.1_g00003.1, Sme2.5_01046.1_g00007.1, Sme2.5_05896.1_g00004.1, Sme2.5_02174.1_g00006.1, Sme2.5_01674.1_g00008.1, Sme2.5_03618.1_g00008.1, Sme2.5_22165.1_g00001.1, Sme2.5_05361.1_g00002.1, Sme2.5_05978.1_g00001.1, Sme2.5_00926.1_g00011.1, Sme2.5_16741.1_g00002.1, Sme2.5_06088.1_g00006.1, Sme2.5_01261.1_g00003.1, Sme2.5_01740.1_g00004.1, Sme2.5_23957.1_g00001.1,
Sme2.5_10222.1_g00002.1, Sme2.5_07661.1_g00004.1, Sme2.5_08105.1_g00003.1, Sme2.5_06173.1_g00004.1, Sme2.5_02385.1_g00002.1, Sme2.5_16214.1_g00001.1, Sme2.5_00653.1_g00013.1, Sme2.5_03154.1_g00002.1, Sme2.5_06587.1_g00004.1, Sme2.5_00732.1_g00003.1, Sme2.5_02433.1_g00002.1, Sme2.5_14672.1_g00001.1, Sme2.5_00286.1_g00009.1, Sme2.5_15607.1_g00001.1, Sme2.5_00117.1_g00001.1, Sme2.5_27585.1_g00001.1, Sme2.5_03082.1_g00002.1, Sme2.5_05059.1_g00002.1, Sme2.5_00116.1_g00020.1, Sme2.5_04631.1_g00005.1, Sme2.5_13166.1_g00001.1, Sme2.5_13652.1_g00001.1, Sme2.5_05341.1_g00004.1, Sme2.5_11870.1_g00001.1, Sme2.5_06948.1_g00002.1,
Sme2.5_17811.1_g00002.1, Sme2.5_10722.1_g00001.1, Sme2.5_17810.1_g00001.1, Sme2.5_05268.1_g00002.1, Sme2.5_02916.1_g00005.1, Sme2.5_20535.1_g00001.1, Sme2.5_02798.1_g00002.1, Sme2.5_00407.1_g00006.1, Sme2.5_17224.1_g00002.1, Sme2.5_00118.1_g00012.1, Sme2.5_03453.1_g00002.1, Sme2.5_06359.1_g00006.1, Sme2.5_07545.1_g00002.1, Sme2.5_12469.1_g00002.1, Sme2.5_13735.1_g00001.1, Sme2.5_03594.1_g00004.1, Sme2.5_08404.1_g00002.1, Sme2.5_19130.1_g00001.1, Sme2.5_00946.1_g00004.1, Sme2.5_07731.1_g00002.1, Sme2.5_02155.1_g00004.1, Sme2.5_00376.1_g00013.1, Sme2.5_05371.1_g00002.1, Sme2.5_01104.1_g00007.1, Sme2.5_04312.1_g00003.1,
Sme2.5_00717.1_g00002.1, Sme2.5_01376.1_g00004.1, Sme2.5_00637.1_g00007.1, Sme2.5_12876.1_g00002.1, Sme2.5_10653.1_g00001.1, Sme2.5_00285.1_g00003.1, Sme2.5_01604.1_g00013.1, Sme2.5_00205.1_g00003.1, Sme2.5_00571.1_g00009.1, Sme2.5_01993.1_g00001.1, Sme2.5_02047.1_g00010.1, Sme2.5_01624.1_g00005.1, Sme2.5_03543.1_g00003.1, Sme2.5_06392.1_g00002.1, Sme2.5_00134.1_g00002.1, Sme2.5_13859.1_g00001.1, Sme2.5_07054.1_g00001.1, Sme2.5_01369.1_g00007.1, Sme2.5_03416.1_g00004.1, Sme2.5_07344.1_g00002.1, Sme2.5_11767.1_g00001.1, Sme2.5_01388.1_g00002.1, Sme2.5_05149.1_g00005.1, Sme2.5_01174.1_g00007.1, Sme2.5_07771.1_g00002.1,
Sme2.5_04356.1_g00005.1, Sme2.5_09702.1_g00002.1, Sme2.5_07603.1_g00003.1, Sme2.5_00463.1_g00007.1, Sme2.5_07004.1_g00002.1, Sme2.5_03715.1_g00004.1, Sme2.5_07492.1_g00001.1, Sme2.5_16867.1_g00001.1, Sme2.5_07341.1_g00002.1, Sme2.5_00937.1_g00014.1, Sme2.5_03241.1_g00003.1, Sme2.5_00002.1_g00008.1, Sme2.5_03765.1_g00005.1, Sme2.5_00234.1_g00006.1, Sme2.5_19330.1_g00001.1, Sme2.5_02171.1_g00012.1, Sme2.5_01533.1_g00005.1, Sme2.5_20046.1_g00002.1, Sme2.5_02129.1_g00004.1, Sme2.5_01297.1_g00009.1, Sme2.5_00113.1_g00018.1, Sme2.5_21425.1_g00001.1, Sme2.5_02673.1_g00002.1, Sme2.5_00183.1_g00016.1, Sme2.5_00017.1_g00025.1,
Sme2.5_01570.1_g00006.1, Sme2.5_05099.1_g00002.1, Sme2.5_01916.1_g00008.1, Sme2.5_14151.1_g00001.1, Sme2.5_07489.1_g00003.1, Sme2.5_16703.1_g00001.1, Sme2.5_02480.1_g00015.1, Sme2.5_02117.1_g00002.1, Sme2.5_01369.1_g00006.1, Sme2.5_16185.1_g00001.1, Sme2.5_00523.1_g00009.1, Sme2.5_02420.1_g00007.1, Sme2.5_02645.1_g00003.1, Sme2.5_02958.1_g00009.1, Sme2.5_05154.1_g00005.1, Sme2.5_01381.1_g00011.1, Sme2.5_00759.1_g00014.1, Sme2.5_03044.1_g00002.1, Sme2.5_08964.1_g00004.1, Sme2.5_06122.1_g00002.1, Sme2.5_02641.1_g00002.1, Sme2.5_16963.1_g00001.1, Sme2.5_07614.1_g00010.1, Sme2.5_27856.1_g00001.1, Sme2.5_01718.1_g00009.1,
Sme2.5_05457.1_g00004.1, Sme2.5_02087.1_g00008.1, Sme2.5_01528.1_g00011.1, Sme2.5_00563.1_g00017.1, Sme2.5_00849.1_g00010.1, Sme2.5_00540.1_g00006.1, Sme2.5_00722.1_g00002.1, Sme2.5_03568.1_g00003.1, Sme2.5_00999.1_g00004.1, Sme2.5_06195.1_g00004.1, Sme2.5_22045.1_g00002.1, Sme2.5_12619.1_g00001.1, Sme2.5_20256.1_g00001.1, Sme2.5_05577.1_g00002.1, Sme2.5_05833.1_g00003.1, Sme2.5_02688.1_g00008.1, Sme2.5_12559.1_g00001.1, Sme2.5_05493.1_g00001.1, Sme2.5_00529.1_g00020.1, Sme2.5_03715.1_g00003.1, Sme2.5_06391.1_g00004.1, Sme2.5_12706.1_g00001.1, Sme2.5_02694.1_g00009.1, Sme2.5_03089.1_g00001.1, Sme2.5_01462.1_g00009.1,
Sme2.5_05966.1_g00001.1, Sme2.5_01063.1_g00012.1, Sme2.5_02611.1_g00007.1, Sme2.5_14867.1_g00001.1, Sme2.5_01326.1_g00003.1, Sme2.5_01807.1_g00005.1, Sme2.5_01980.1_g00015.1, Sme2.5_04670.1_g00004.1, Sme2.5_00064.1_g00015.1, Sme2.5_00026.1_g00020.1, Sme2.5_11218.1_g00002.1, Sme2.5_07901.1_g00001.1, Sme2.5_03803.1_g00006.1, Sme2.5_18096.1_g00002.1, Sme2.5_29842.1_g00001.1, Sme2.5_22089.1_g00001.1, Sme2.5_01799.1_g00004.1, Sme2.5_00857.1_g00013.1, Sme2.5_01964.1_g00005.1, Sme2.5_12546.1_g00001.1, Sme2.5_05679.1_g00001.1, Sme2.5_13554.1_g00003.1, Sme2.5_02974.1_g00004.1, Sme2.5_00730.1_g00015.1, Sme2.5_02362.1_g00006.1,
Sme2.5_29928.1_g00001.1, Sme2.5_09498.1_g00001.1, Sme2.5_03545.1_g00001.1, Sme2.5_20987.1_g00001.1, Sme2.5_05990.1_g00001.1, Sme2.5_00321.1_g00012.1, Sme2.5_07182.1_g00003.1, Sme2.5_03654.1_g00008.1, Sme2.5_02936.1_g00001.1
